Pathway: Vitamin digestion and absorption - Gymnogyps californianus (California condor)
KEGG pathway gcl04977
Organism: Gymnogyps californianus (California condor) (Eukaryotes > Animals > Birds > Accipitriformes)
Genes are placed on KEGG's reference pathway by orthology. The organism may not use every step.
Class: Organismal Systems > Digestive system

Interactions and regulation (reference wiring, genes placed by orthology)
- Key: -> activation, -| inhibition, => induced expression, =| repressed expression, --- binding, -+- dissociation, ..> indirect effect, -/- lost interaction, ... state change.
- CUBN --- AMN
- Cyanocobalamin/Methylcobalamin/Cobamide coenzyme --- the complex of CBLIF + CUBN
- CBLIF --- Cyanocobalamin/Methylcobalamin/Cobamide coenzyme
- CBLIF -+- Cyanocobalamin/Methylcobalamin/Cobamide coenzyme
- Cyanocobalamin/Methylcobalamin/Cobamide coenzyme --- MMACHC
- TCN2 --- Cyanocobalamin/Methylcobalamin/Cobamide coenzyme
- Retinol --- RBP2

Genes
- CBLIF (127017362): cobalamin binding intrinsic factor [K14615]
- CUBN (127029859): cubilin [K14616]
- AMN (127017030): protein amnionless [K18259]
- LMBRD1 (127014443): lysosomal cobalamin transport escort protein LMBD1 [K14617]
- ABCD4 (127016542): lysosomal cobalamin transporter ABCD4 [K05678; EC 7.6.2.8]
- MMACHC (127019041): cyanocobalamin reductase / alkylcobalamin dealkylase isoform X1 [K14618; EC 1.16.1.6, 2.5.1.151]
- 127022486: multidrug resistance-associated protein 1 isoform X1 [K05665; EC 7.6.2.3]
- TCN2 (127022901): transcobalamin-2 [K14619]
- 127020247: thiamine transporter 2-like [K14610]
- 127020249: thiamine transporter 2-like [K14610]
- SLC19A2 (127029672): thiamine transporter 1 [K14610]
- BTD (127013139): biotinidase isoform X1 [K01435; EC 3.5.1.12]
- SLC23A1 (127022003): LOW QUALITY PROTEIN: solute carrier family 23 member 1 [K14611]
- 127027171: solute carrier family 23 member 1-like [K14611]
- 127028181: glutamate carboxypeptidase 2-like isoform X1 [K14592; EC 3.4.17.21]
- SLC46A1 (127024592): proton-coupled folate transporter [K14613]
- SLC19A1 (127018178): reduced folate transporter [K14609]
- SCARB1 (127022930): scavenger receptor class B member 1 isoform X1 [K13885]
- 127017510: inactive pancreatic lipase-related protein 1-like [K14073; EC 3.1.1.3]
- PLB1 (127014628): phospholipase B1, membrane-associated [K14621; EC 3.1.1.4, 3.1.1.5]
- RBP2 (127020164): retinol-binding protein 2 [K14622]
- LRAT (127015894): lecithin retinol acyltransferase [K00678; EC 2.3.1.135]
- APOB (127015041): apolipoprotein B-100 [K14462]
- APOA4 (127025735): apolipoprotein A-IV [K08760]
- APOA1 (127025739): apolipoprotein A-I [K08757]
